Glycosylphosphatidylinositol (GPI)-anchor biosynthesis - Hermetia illucens (black soldier fly)
KEGG pathway his00563
Organism: Hermetia illucens (black soldier fly) (Eukaryotes > Animals > Insects > Diptera)
Derived from the reference map by orthology, which does not show that the pathway is active here.
Class: Metabolism > Glycan biosynthesis and metabolism

Cell surface proteins can be attached to the cell membrane via the glycolipid structure called glycosylphosphatidylinositol (GPI) anchor. Hundreds of GPI-anchored proteins have been identified in many eukaryotes ranging from protozoa and fungi to mammals. All protein-linked GPI anchors share a common core structure, characterized by the substructure Man (a1-4) GlcN (a1-6) myo-inositol-1P-lipid. Biosynthesis of GPI anchors proceeds in three stages: (i) preassembly of a GPI precursor in the ER membrane, (ii) attachment of the GPI to the C-terminus of a newly synthesized protein in the lumen of the ER, and (iii) lipid remodeling and/or carbohydrate side-chain modifications in the ER and the Golgi. Defects of GPI anchor biosynthesis gene result in a genetic disorder, paroxysmal nocturnal hemoglobinuria.

## GPI-anchor biosynthesis, core oligosaccharide (module M00065, partly present)
Step 1: 1-Phosphatidyl-D-myo-inositol => (GlcNAc)1 (Ino-P)1. UDP-N-acetyl-D-glucosamine + 1-Phosphatidyl-D-myo-inositol <=> UDP + G00143 (R05916, EC 2.4.1.198). Catalysed by phosphatidylinositol N-acetylglucosaminyltransferase subunit A: PIG-A (119655669); phosphatidylinositol N-acetylglucosaminyltransferase subunit C: PIG-C (119647457); dolichol phosphate-mannose biosynthesis regulatory protein: Dpm2 (119649087).
Step 2: (GlcNAc)1 (Ino-P)1 => (GlcN)1 (Ino-P)1. G00143 + H2O <=> G00144 + Acetate (R05917, EC 3.5.1.89). Catalysed by N-acetylglucosaminylphosphatidylinositol deacetylase: PIG-L (119660237).
Step 3: (GlcN)1 (Ino-P)1 => (GlcN)1 (Ino(acyl)-P)1. Reaction R05918. No gene is listed for this step.
Step 4: (GlcN)1 (Ino(acyl)-P)1 => (GlcN)1 (Ino(acyl)-P)1 (Man)1. Dolichyl phosphate D-mannose + G00145 <=> Dolichyl phosphate + G00146 (R05919, EC 2.4.1.-). Catalysed by GPI mannosyltransferase 1 subunit M: PIG-M (119654771).
Step 5: (GlcN)1 (Ino(acyl)-P)1 (Man)1 <=> (GlcN)1 (Ino(acyl)-P)1 (Man)2. G00146 + Dolichyl phosphate D-mannose <=> G13128 + Dolichyl phosphate (R12350, EC 2.4.1.-). Catalysed by GPI mannosyltransferase 2: PIG-V (119655152).
Step 6: (GlcN)1 (Ino(acyl)-P)1 (Man)2 <=> (GlcN)1 (Ino(acyl)-P)1 (Man)2 (EtN)1 (P)1. G13128 + Phosphatidylethanolamine <=> G00148 + 1,2-Diacyl-sn-glycerol (R12351, EC 2.7.-.-). Catalysed by GPI ethanolamine phosphate transferase 1: PIG-N (119646535).
Step 7: (GlcN)1 (Ino(acyl)-P)1 (Man)2 (EtN)1 (P)1 => (GlcN)1 (Ino(acyl)-P)1 (Man)3 (EtN)1 (P)1. Dolichyl phosphate D-mannose + G00148 <=> Dolichyl phosphate + G00149 (R05922, EC 2.4.1.-). Catalysed by GPI mannosyltransferase 3: PIG-B (119647463).
Step 8: (GlcN)1 (Ino(acyl)-P)1 (Man)3 (EtN)1 (P)1 => (GlcN)1 (Ino(acyl)-P)1 (Man)3 (EtN)2 (P)2. Phosphatidylethanolamine + G00149 <=> 1,2-Diacyl-sn-glycerol + G13044 (R08107, EC 2.7.-.-). Catalysed by GPI ethanolamine phosphate transferase 2/3 subunit F: PIG-F (119648114); GPI ethanolamine phosphate transferase 3 subunit O: PIG-O (119661178).
Step 9: (GlcN)1 (Ino(acyl)-P)1 (Man)3 (EtN)2 (P)2 => (GlcN)1 (Ino(acyl)-P)1 (Man)3 (EtN)3 (P)3. Phosphatidylethanolamine + G13044 <=> 1,2-Diacyl-sn-glycerol + G13152 (R12702, EC 2.7.-.-). Catalysed by GPI ethanolamine phosphate transferase 2/3 subunit F: PIG-F.

## GPI-anchor remodeling (module M00983, partly present)
Step 1: C22970 => C22971. Reaction R13398. No gene is listed for this step.
Step 2: C22971 => C22963. C22971 + H2O <=> C22963 + Ethanolamine phosphate (R13399, EC 3.1.-.-). Catalysed by ethanolamine phosphate phosphodiesterase: PGAP5 (119650062).
Step 3: C22963 => C22964. C22963 + H2O <=> C22964 + Unsaturated fatty acid (R13394, EC 3.1.1.-). Catalysed by post-GPI attachment to proteins factor 3: PGAP3 (119661482).
Step 4: C22964 => C22965. C22964 + Stearoyl-CoA <=> C22965 + CoA (R13396, EC 2.3.1.-). Catalysed by post-GPI attachment to proteins factor 2: PGAP2 (119649159), 119657927.

## Further reactions
* Dolichyl phosphate D-mannose + (GlcN)1 (Ino(acyl)-P)1 (Man)3 (EtN)1 (P)1 => (GlcN)1 (Ino(acyl)-P)1 (Man)4 (EtN)1 (P)1. Dolichyl phosphate D-mannose + G00149 <=> Dolichyl phosphate + G00140 (R07129, EC 2.4.1.-). Catalysed by GPI mannosyltransferase 4: PIG-Z (119655590).
* (GlcN)1 (Ino(acyl)-P)1 (Man)4 (EtN)1 (P)1 + Phosphatidylethanolamine => (GlcN)1 (Ino(acyl)-P)1 (Man)4 (EtN)2 (P)2. Phosphatidylethanolamine + G00140 <=> 1,2-Diacyl-sn-glycerol + G00141 (R05923, EC 2.7.-.-). Catalysed by GPI ethanolamine phosphate transferase 2/3 subunit F: PIG-F; GPI ethanolamine phosphate transferase 3 subunit O: PIG-O.
* (GlcN)1 (Ino(acyl)-P)1 (Man)4 (EtN)2 (P)2 + Phosphatidylethanolamine => (GlcN)1 (Ino(acyl)-P)1 (Man)4 (EtN)3 (P)3. Phosphatidylethanolamine + G00141 <=> 1,2-Diacyl-sn-glycerol + G00151 (R05924, EC 2.7.-.-). Catalysed by GPI ethanolamine phosphate transferase 2/3 subunit F: PIG-F.
* C22966 => C22967. C22966 + H2O <=> C22967 + Unsaturated fatty acid (R13395, EC 3.1.1.-). Catalysed by post-GPI attachment to proteins factor 3: PGAP3.

## Other genes on the map
* GAA1 (119654817): glycosylphosphatidylinositol anchor attachment 1 protein [K05289]
* PIG-K (119654608): putative GPI-anchor transamidase [K05290]
* 119659636: GPI transamidase component PIG-S-like isoform X1 [K05291]
* PIG-T (119658298): GPI transamidase component PIG-T [K05292]
* PIG-U (119651570): phosphatidylinositol glycan anchor biosynthesis class U protein [K05293]
